Cell Envelope Biosynthesis in Pseudodesulfovibrio aespoeensis Aspo 2
Subsystem of EMBL GEMs Pseudodesulfovibrio aespoeensis Aspo 2, a genome-scale metabolic model of Pseudodesulfovibrio aespoeensis Aspo 2. It holds 110 reactions and 43 genes.
The model file names no subsystems; reactions are grouped by the subsystem or pathway that their identifiers have in BiGG, VMH, KEGG or MetaCyc, so a group may be only a fragment of its pathway.

1. 3-oxoacyl-[acyl-carrier-protein] reductase (n-C4:0) (3OAR40), EC 1.1.1.100
   Acetoacetyl-ACP + H+ + NADPH ⇌ (3R)-3-Hydroxyacyl-[acyl-carrier protein] + NADP+  (cytosol)
   Genes: WP_013514890.1 or WP_013514912.1 or WP_013515084.1 or WP_013515695.1

2. 3-hydroxyacyl-[acyl-carrier-protein] dehydratase (n-C4:0) (3HAD40), EC 4.2.1.58
   (3R)-3-Hydroxyacyl-[acyl-carrier protein] → But-2-enoyl-[acyl-carrier protein] + H2O  (cytosol)
   Genes: WP_041271379.1

3. Enoyl-[acyl-carrier-protein] reductase (NADPH) (n-C4:0) (EAR40y), EC 2.3.1.86
   But-2-enoyl-[acyl-carrier protein] + H+ + NADPH → Butyryl-ACP (n-C4:0ACP) + NADP+  (cytosol)

4. 3-oxoacyl-[acyl-carrier-protein] synthase (n-C6:0) (3OAS60), EC 2.3.1.86
   Butyryl-ACP (n-C4:0ACP) + H+ + Malonyl-[acyl-carrier protein] → 3-Oxohexanoyl-[acyl-carrier protein] + Acyl carrier protein + CO2  (cytosol)
   Genes: WP_013515693.1 or WP_013515696.1

5. 3-oxoacyl-[acyl-carrier-protein] reductase (n-C6:0) (3OAR60), EC 2.3.1.86
   3-Oxohexanoyl-[acyl-carrier protein] + H+ + NADPH ⇌ (R)-3-Hydroxyhexanoyl-[acyl-carrier protein] + NADP+  (cytosol)
   Genes: WP_013514890.1 or WP_013514912.1 or WP_013515084.1 or WP_013515695.1

6. 3-hydroxyacyl-[acyl-carrier-protein] dehydratase (n-C6:0) (3HAD60), EC 4.2.1.59
   (R)-3-Hydroxyhexanoyl-[acyl-carrier protein] → H2O + Trans-Hex-2-enoyl-[acyl-carrier protein]  (cytosol)
   Genes: WP_041271379.1

7. Enoyl-[acyl-carrier-protein] reductase (NADH) (n-C6:0) (EAR60x), EC 2.3.1.-
   H+ + NADH + Trans-Hex-2-enoyl-[acyl-carrier protein] → Hexanoyl-ACP (n-C6:0ACP) + NAD+  (cytosol)

8. 3-oxoacyl-[acyl-carrier-protein] synthase (n-C8:0) (3OAS80), EC 2.3.1.86
   H+ + Hexanoyl-ACP (n-C6:0ACP) + Malonyl-[acyl-carrier protein] → 3-Oxooctanoyl-[acyl-carrier protein] + Acyl carrier protein + CO2  (cytosol)
   Genes: WP_013515693.1 or WP_013515696.1

9. 3-oxoacyl-[acyl-carrier-protein] reductase (n-C8:0) (3OAR80), EC 2.3.1.86
   3-Oxooctanoyl-[acyl-carrier protein] + H+ + NADPH ⇌ (R)-3-Hydroxyoctanoyl-[acyl-carrier protein] + NADP+  (cytosol)
   Genes: WP_013514890.1 or WP_013514912.1 or WP_013515084.1 or WP_013515695.1

10. 3-hydroxyacyl-[acyl-carrier-protein] dehydratase (n-C8:0) (3HAD80), EC 4.2.1.59
   (R)-3-Hydroxyoctanoyl-[acyl-carrier protein] → H2O + Trans-Oct-2-enoyl-[acyl-carrier protein]  (cytosol)
   Genes: WP_041271379.1

11. Enoyl-[acyl-carrier-protein] reductase (NADPH) (n-C8:0) (EAR80y), EC 2.3.1.86
   H+ + NADPH + Trans-Oct-2-enoyl-[acyl-carrier protein] → NADP+ + Octanoyl-ACP (n-C8:0ACP)  (cytosol)

12. 3-oxoacyl-[acyl-carrier-protein] synthase (n-C10:0) (3OAS100), EC 2.3.1.86
   H+ + Malonyl-[acyl-carrier protein] + Octanoyl-ACP (n-C8:0ACP) → 3-Oxodecanoyl-[acyl-carrier protein] + Acyl carrier protein + CO2  (cytosol)
   Genes: WP_013515693.1 or WP_013515696.1

13. 3-oxoacyl-[acyl-carrier-protein] reductase (n-C10:0) (3OAR100), EC 2.3.1.86
   3-Oxodecanoyl-[acyl-carrier protein] + H+ + NADPH ⇌ (R)-3-Hydroxydecanoyl-[acyl-carrier protein] + NADP+  (cytosol)
   Genes: WP_013514890.1 or WP_013514912.1 or WP_013515084.1 or WP_013515695.1

14. 3-hydroxyacyl-[acyl-carrier-protein] dehydratase (n-C10:0) (3HAD100), EC 4.2.1.59
   (R)-3-Hydroxydecanoyl-[acyl-carrier protein] → H2O + Trans-Dec-2-enoyl-[acyl-carrier protein]  (cytosol)
   Genes: WP_041271379.1

15. Trans-2-decenoyl-ACP isomerase (T2DECAI)
   Trans-Dec-2-enoyl-[acyl-carrier protein] ⇌ Cis-dec-3-enoyl-[acyl-carrier protein] (n-C10:1)  (cytosol)
   Genes: WP_041271379.1

16. 3-oxoacyl-[acyl-carrier-protein] synthase (n-C12:1) (3OAS121), EC 2.3.1.41
   Cis-dec-3-enoyl-[acyl-carrier protein] (n-C10:1) + H+ + Malonyl-[acyl-carrier protein] → 3-oxo-cis-dodec-5-enoyl-[acyl-carrier protein] + Acyl carrier protein + CO2  (cytosol)
   Genes: WP_013515693.1 or WP_013515696.1

17. 3-oxoacyl-[acyl-carrier-protein] reductase (n-C12:1) (3OAR121), EC 1.1.1.100
   3-oxo-cis-dodec-5-enoyl-[acyl-carrier protein] + H+ + NADPH → (R)-3-hydroxy-cis-dodec-5-enoyl-[acyl-carrier protein] + NADP+  (cytosol)
   Genes: WP_013514890.1 or WP_013514912.1 or WP_013515084.1 or WP_013515695.1

18. 3-hydroxyacyl-[acyl-carrier-protein] dehydratase (n-C12:1) (3HAD121), EC 4.2.1.61
   (R)-3-hydroxy-cis-dodec-5-enoyl-[acyl-carrier protein] → H2O + Trans-3-cis-5-dodecenoyl-[acyl-carrier protein]  (cytosol)
   Genes: WP_041271379.1

19. Enoyl-[acyl-carrier-protein] reductase (NADPH) (n-C12:1) (EAR121y), EC 1.3.1.10
   H+ + NADPH + Trans-3-cis-5-dodecenoyl-[acyl-carrier protein] → Cis-dodec-5-enoyl-[acyl-carrier protein] (n-C12:1) + NADP+  (cytosol)

20. 3-oxoacyl-[acyl-carrier-protein] synthase (n-C14:1) (3OAS141), EC 2.3.1.41
   Cis-dodec-5-enoyl-[acyl-carrier protein] (n-C12:1) + H+ + Malonyl-[acyl-carrier protein] → 3-oxo-cis-myristol-7-eoyl-[acyl-carrier protein] + Acyl carrier protein + CO2  (cytosol)
   Genes: WP_013515693.1 or WP_013515696.1

21. 3-oxoacyl-[acyl-carrier-protein] reductase (n-C14:1) (3OAR141), EC 1.1.1.100
   3-oxo-cis-myristol-7-eoyl-[acyl-carrier protein] + H+ + NADPH → (R)-3-hydroxy-cis-myristol-7-eoyl-[acyl-carrier protein] + NADP+  (cytosol)
   Genes: WP_013514890.1 or WP_013514912.1 or WP_013515084.1 or WP_013515695.1

22. 3-hydroxyacyl-[acyl-carrier-protein] dehydratase (n-C14:1) (3HAD141), EC 4.2.1.61
   (R)-3-hydroxy-cis-myristol-7-eoyl-[acyl-carrier protein] → H2O + Trans-3-cis-7-myristoleoyl-[acyl-carrier protein]  (cytosol)
   Genes: WP_041271379.1

23. Enoyl-[acyl-carrier-protein] reductase (NADPH) (n-C14:1) (EAR141y), EC 1.3.1.10
   H+ + NADPH + Trans-3-cis-7-myristoleoyl-[acyl-carrier protein] → NADP+ + Cis-tetradec-7-enoyl-[acyl-carrier protein] (n-C14:1)  (cytosol)

24. 3-oxoacyl-[acyl-carrier-protein] synthase (n-C16:1) (3OAS161), EC 2.3.1.41
   H+ + Malonyl-[acyl-carrier protein] + Cis-tetradec-7-enoyl-[acyl-carrier protein] (n-C14:1) → 3-oxo-cis-palm-9-eoyl-[acyl-carrier protein] + Acyl carrier protein + CO2  (cytosol)
   Genes: WP_013515693.1 or WP_013515696.1

25. 3-oxoacyl-[acyl-carrier-protein] reductase (n-C16:1) (3OAR161), EC 1.1.1.100
   3-oxo-cis-palm-9-eoyl-[acyl-carrier protein] + H+ + NADPH → (R)-3-hydroxy-cis-palm-9-eoyl-[acyl-carrier protein] + NADP+  (cytosol)
   Genes: WP_013514890.1 or WP_013514912.1 or WP_013515084.1 or WP_013515695.1

26. 3-hydroxyacyl-[acyl-carrier-protein] dehydratase (n-C16:1) (3HAD161), EC 4.2.1.61
   (R)-3-hydroxy-cis-palm-9-eoyl-[acyl-carrier protein] → H2O + Trans-3-cis-9-palmitoleoyl-[acyl-carrier protein]  (cytosol)
   Genes: WP_041271379.1

27. Enoyl-[acyl-carrier-protein] reductase (NADH) (n-C16:1) (EAR161x), EC 1.3.1.9
   H+ + NADH + Trans-3-cis-9-palmitoleoyl-[acyl-carrier protein] → Cis-hexadec-9-enoyl-[acyl-carrier protein] (n-C16:1) + NAD+  (cytosol)

28. 3-oxoacyl-[acyl-carrier-protein] synthase (n-C18:1) (3OAS181), EC 2.3.1.179
   H+ + Cis-hexadec-9-enoyl-[acyl-carrier protein] (n-C16:1) + Malonyl-[acyl-carrier protein] → 3-oxo-cis-vacc-11-enoyl-[acyl-carrier protein] + Acyl carrier protein + CO2  (cytosol)
   Genes: WP_013515693.1 or WP_013515696.1

29. 3-oxoacyl-[acyl-carrier-protein] reductase (n-C18:1) (3OAR181), EC 1.1.1.100
   3-oxo-cis-vacc-11-enoyl-[acyl-carrier protein] + H+ + NADPH → (R)-3-hydroxy-cis-vacc-11-enoyl-[acyl-carrier protein] + NADP+  (cytosol)
   Genes: WP_013514890.1 or WP_013514912.1 or WP_013515084.1 or WP_013515695.1

30. 3-hydroxyacyl-[acyl-carrier-protein] dehydratase (n-C18:1) (3HAD181), EC 4.2.1.61
   (R)-3-hydroxy-cis-vacc-11-enoyl-[acyl-carrier protein] → H2O + Trans-3-cis-11-vacceoyl-[acyl-carrier protein]  (cytosol)
   Genes: WP_041271379.1

31. Enoyl-[acyl-carrier-protein] reductase (NADH) (n-C18:1) (EAR181x), EC 1.3.1.9
   H+ + NADH + Trans-3-cis-11-vacceoyl-[acyl-carrier protein] → NAD+ + Cis-octadec-11-enoyl-[acyl-carrier protein] (n-C18:1)  (cytosol)

32. Acyl-[acyl-carrier-protein] synthetase (n-C14:0) (AACPS1), EC 6.2.1.20
   Acyl carrier protein + ATP + Tetradecanoate (n-C14:0) → AMP + Myristoyl-ACP (n-C14:0ACP) + Diphosphate  (cytosol)

33. 3-oxoacyl-[acyl-carrier-protein] synthase (n-C16:0) (3OAS160), EC 2.3.1.86
   H+ + Malonyl-[acyl-carrier protein] + Myristoyl-ACP (n-C14:0ACP) → 3-Oxohexadecanoyl-[acyl-carrier protein] + Acyl carrier protein + CO2  (cytosol)
   Genes: WP_013515693.1 or WP_013515696.1

34. 3-oxoacyl-[acyl-carrier-protein] reductase (n-C16:0) (3OAR160), EC 2.3.1.86
   3-Oxohexadecanoyl-[acyl-carrier protein] + H+ + NADPH ⇌ R-3-hydroxypalmitoyl-[acyl-carrier protein] + NADP+  (cytosol)
   Genes: WP_013514890.1 or WP_013514912.1 or WP_013515084.1 or WP_013515695.1

35. 3-hydroxyacyl-[acyl-carrier-protein] dehydratase (n-C16:0) (3HAD160), EC 4.2.1.59
   R-3-hydroxypalmitoyl-[acyl-carrier protein] → H2O + Trans-Hexadec-2-enoyl-[acyl-carrier protein]  (cytosol)
   Genes: WP_041271379.1

36. Enoyl-[acyl-carrier-protein] reductase (NADPH) (n-C16:0) (EAR160y), EC 1.3.1.10
   H+ + NADPH + Trans-Hexadec-2-enoyl-[acyl-carrier protein] → NADP+ + Palmitoyl-ACP (n-C16:0ACP)  (cytosol)

37. 3-oxoacyl-[acyl-carrier-protein] synthase (n-C18:0) (3OAS180), EC 2.3.1.41
   H+ + Malonyl-[acyl-carrier protein] + Palmitoyl-ACP (n-C16:0ACP) → 3-Oxooctadecanoyl-[acyl-carrier protein] + Acyl carrier protein + CO2  (cytosol)
   Genes: WP_013515693.1 or WP_013515696.1

38. 3-oxoacyl-[acyl-carrier-protein] reductase (n-C18:0) (3OAR180), EC 1.1.1.100
   3-Oxooctadecanoyl-[acyl-carrier protein] + H+ + NADPH ⇌ (R)-3-Hydroxyoctadecanoyl-[acyl-carrier protein] + NADP+  (cytosol)
   Genes: WP_013514890.1 or WP_013514912.1 or WP_013515084.1 or WP_013515695.1

39. 3-hydroxyacyl-[acyl-carrier-protein] dehydratase (n-C18:0) (3HAD180), EC 4.2.1.61
   (R)-3-Hydroxyoctadecanoyl-[acyl-carrier protein] → H2O + Trans-octadec-2-enoyl-[acyl-carrier protein]  (cytosol)
   Genes: WP_041271379.1

40. Enoyl-[acyl-carrier-protein] reductase (NADPH) (n-C18:0) (EAR180y), EC 1.3.1.10
   H+ + NADPH + Trans-octadec-2-enoyl-[acyl-carrier protein] → NADP+ + Octadecanoyl-ACP (n-C18:0ACP)  (cytosol)

41. Acyl-[acyl-carrier-protein] synthetase  (n-C14:1) (AACPS2), EC 6.2.1.20
   Acyl carrier protein + ATP + Tetradecenoate (n-C14:1) → AMP + Diphosphate + Cis-tetradec-7-enoyl-[acyl-carrier protein] (n-C14:1)  (cytosol)

42. Acyl-[acyl-carrier-protein] synthetase  (n-C16:0) (AACPS3), EC 6.2.1.20
   Acyl carrier protein + ATP + Hexadecanoate (n-C16:0) → AMP + Palmitoyl-ACP (n-C16:0ACP) + Diphosphate  (cytosol)

43. Acyl-[acyl-carrier-protein] synthetase  (n-C16:1) (AACPS4)
   Acyl carrier protein + ATP + Hexadecenoate (n-C16:1) → AMP + Cis-hexadec-9-enoyl-[acyl-carrier protein] (n-C16:1) + Diphosphate  (cytosol)

44. Acyl-[acyl-carrier-protein] synthetase  (n-C18:1) (AACPS5)
   Acyl carrier protein + ATP + Octadecenoate (n-C18:1) → AMP + Cis-octadec-11-enoyl-[acyl-carrier protein] (n-C18:1) + Diphosphate  (cytosol)

45. Acyl-[acyl-carrier-protein] synthetase  (n-C18:0) (AACPS6), EC 6.2.1.20
   Acyl carrier protein + ATP + Octadecanoate (n-C18:0) → AMP + Octadecanoyl-ACP (n-C18:0ACP) + Diphosphate  (cytosol)

46. Acyl-[acyl-carrier-protein] synthetase  (n-C12:0) (AACPS7), EC 6.2.1.
   Acyl carrier protein + ATP + Dodecanoate (n-C12:0) → AMP + Dodecanoyl-ACP (n-C12:0ACP) + Diphosphate  (cytosol)

47. 3-oxoacyl-[acyl-carrier-protein] synthase (n-C14:0) (3OAS140), EC 2.3.1.86
   Dodecanoyl-ACP (n-C12:0ACP) + H+ + Malonyl-[acyl-carrier protein] → 3-Oxotetradecanoyl-[acyl-carrier protein] + Acyl carrier protein + CO2  (cytosol)
   Genes: WP_013515693.1 or WP_013515696.1

48. 3-oxoacyl-[acyl-carrier-protein] reductase (n-C14:0) (3OAR140), EC 2.3.1.86
   3-Oxotetradecanoyl-[acyl-carrier protein] + H+ + NADPH ⇌ (R)-3-Hydroxytetradecanoyl-[acyl-carrier protein] + NADP+  (cytosol)
   Genes: WP_013514890.1 or WP_013514912.1 or WP_013515084.1 or WP_013515695.1

49. 3-hydroxyacyl-[acyl-carrier-protein] dehydratase (n-C14:0) (3HAD140), EC 4.2.1.59
   (R)-3-Hydroxytetradecanoyl-[acyl-carrier protein] → H2O + Trans-Tetradec-2-enoyl-[acyl-carrier protein]  (cytosol)
   Genes: WP_041271379.1

50. Enoyl-[acyl-carrier-protein] reductase (NADH) (n-C14:0) (EAR140x), EC 2.3.1.-
   H+ + NADH + Trans-Tetradec-2-enoyl-[acyl-carrier protein] → Myristoyl-ACP (n-C14:0ACP) + NAD+  (cytosol)

51. Acyl-[acyl-carrier-protein] synthetase  (n-C10:0) (AACPS8), EC 6.2.1.20
   Acyl carrier protein + ATP + Decanoate (n-C10:0) → AMP + Decanoyl-ACP (n-C10:0ACP) + Diphosphate  (cytosol)

52. 3-oxoacyl-[acyl-carrier-protein] synthase (n-C12:0) (3OAS120), EC 2.3.1.86
   Decanoyl-ACP (n-C10:0ACP) + H+ + Malonyl-[acyl-carrier protein] → 3-Oxododecanoyl-[acyl-carrier protein] + Acyl carrier protein + CO2  (cytosol)
   Genes: WP_013515693.1 or WP_013515696.1

53. 3-oxoacyl-[acyl-carrier-protein] reductase (n-C12:0) (3OAR120), EC 2.3.1.86
   3-Oxododecanoyl-[acyl-carrier protein] + H+ + NADPH ⇌ (R)-3-Hydroxydodecanoyl-[acyl-carrier protein] + NADP+  (cytosol)
   Genes: WP_013514890.1 or WP_013514912.1 or WP_013515084.1 or WP_013515695.1

54. 3-hydroxyacyl-[acyl-carrier-protein] dehydratase (n-C12:0) (3HAD120), EC 4.2.1.59
   (R)-3-Hydroxydodecanoyl-[acyl-carrier protein] → H2O + Trans-Dodec-2-enoyl-[acyl-carrier protein]  (cytosol)
   Genes: WP_041271379.1

55. Enoyl-[acyl-carrier-protein] reductase (NADPH) (n-C12:0) (EAR120y), EC 2.3.1.86
   H+ + NADPH + Trans-Dodec-2-enoyl-[acyl-carrier protein] → Dodecanoyl-ACP (n-C12:0ACP) + NADP+  (cytosol)

56. Acyl-[acyl-carrier-protein] synthetase  (n-C8:0) (AACPS9), EC 6.2.1.
   Acyl carrier protein + ATP + Octanoate (n-C8:0) → AMP + Octanoyl-ACP (n-C8:0ACP) + Diphosphate  (cytosol)

57. D-alanine-D-alanine ligase (reversible) (ALAALAr), EC 6.3.2.4
   2 D-Alanine + ATP ⇌ ADP + D-Alanyl-D-alanine + H+ + Phosphate  (cytosol)
   Genes: WP_013515194.1 or WP_013515617.1

58. UDP-N-acetylmuramoyl-L-alanyl-D-glutamyl-meso-2,6-diaminopimeloyl-D-alanyl-D-alanine synthetase (UGMDDS), EC 6.3.2.10
   D-Alanyl-D-alanine + ATP + UDP-N-acetylmuramoyl-L-alanyl-D-gamma-glutamyl-meso-2,6-diaminopimelate → ADP + H+ + Phosphate + UDP-N-acetylmuramoyl-L-alanyl-D-glutamyl-meso-2,6-diaminopimeloyl-D-alanyl-D-alanine  (cytosol)
   Genes: WP_013515678.1

59. Phospho-N-acetylmuramoyl-pentapeptide-transferase (meso-2,6-diaminopimelate) (PAPPT3), EC 2.7.8.13
   Undecaprenyl phosphate + UDP-N-acetylmuramoyl-L-alanyl-D-glutamyl-meso-2,6-diaminopimeloyl-D-alanyl-D-alanine → Undecaprenyl-diphospho-N-acetylmuramoyl-L-alanyl-D-glutamyl-meso-2,6-diaminopimeloyl-D-alanyl-D-alanine + UMP  (cytosol)
   Genes: WP_013515679.1

60. UDP-N-acetylglucosamine-N-acetylmuramyl-(pentapeptide)pyrophosphoryl-undecaprenol N-acetylglucosamine transferase (UAGPT3), EC 2.4.1.227
   UDP-N-acetyl-D-glucosamine + Undecaprenyl-diphospho-N-acetylmuramoyl-L-alanyl-D-glutamyl-meso-2,6-diaminopimeloyl-D-alanyl-D-alanine → H+ + Undecaprenyl-diphospho-N-acetylmuramoyl-(N-acetylglucosamine)-L-ala-D-glu-meso-2,6-diaminopimeloyl-D-ala-D-ala + UDP  (cytosol)
   Genes: WP_013515682.1

61. PBP substrate translocator (UAAGMDt)
   Undecaprenyl-diphospho-N-acetylmuramoyl-(N-acetylglucosamine)-L-ala-D-glu-meso-2,6-diaminopimeloyl-D-ala-D-ala [cytosol] ⇌ Undecaprenyl-diphospho-N-acetylmuramoyl-(N-acetylglucosamine)-L-ala-D-glu-meso-2,6-diaminopimeloyl-D-ala-D-ala [extracellular space]

62. Fatty-acid-CoA ligase (decanoate transport via vectoral Co-A coupling) (FACOAL100t2pp)
   ATP [cytosol] + CoA [cytosol] + Decanoate (n-C10:0) [periplasm] + H+ [periplasm] → AMP [cytosol] + Decanoyl-CoA (n-C10:0CoA) [cytosol] + H+ [cytosol] + Diphosphate [cytosol]
   Genes: WP_013513500.1 or WP_049776413.1

63. Fatty-acid-CoA thioesterase (decanoate) (FACOAE100), EC 3.1.2.2
   Decanoyl-CoA (n-C10:0CoA) + H2O → CoA + Decanoate (n-C10:0) + H+  (cytosol)

64. Fatty-acid-CoA ligase (dodecanoate transport via vectoral Co-A coupling) (FACOAL120t2pp)
   ATP [cytosol] + CoA [cytosol] + Dodecanoate (n-C12:0) [periplasm] + H+ [periplasm] → AMP [cytosol] + Dodecanoyl-CoA (n-C12:0CoA) [cytosol] + H+ [cytosol] + Diphosphate [cytosol]
   Genes: WP_013513500.1 or WP_049776413.1

65. Fatty-acid-CoA thioesterase (dodecanoate) (FACOAE120), EC 3.1.2.2
   Dodecanoyl-CoA (n-C12:0CoA) + H2O → CoA + Dodecanoate (n-C12:0) + H+  (cytosol)

66. Fatty-acid-CoA ligase (tetradecanoate transport via vectoral Co-A coupling) (FACOAL140t2pp)
   ATP [cytosol] + CoA [cytosol] + H+ [periplasm] + Tetradecanoate (n-C14:0) [periplasm] → AMP [cytosol] + H+ [cytosol] + Diphosphate [cytosol] + Tetradecanoyl-CoA (n-C14:0CoA) [cytosol]
   Genes: WP_013513500.1 or WP_049776413.1

67. Fatty-acid-CoA thioesterase (tetradecanoate) (FACOAE140), EC 3.1.2.2
   H2O + Tetradecanoyl-CoA (n-C14:0CoA) → CoA + H+ + Tetradecanoate (n-C14:0)  (cytosol)
   Genes: WP_013515973.1

68. Fatty-acid-CoA ligase (tetradecenoate transport via vectoral Co-A coupling) (FACOAL141t2pp)
   ATP [cytosol] + CoA [cytosol] + H+ [periplasm] + Tetradecenoate (n-C14:1) [periplasm] → AMP [cytosol] + H+ [cytosol] + Diphosphate [cytosol] + Tetradecenoyl-CoA (n-C14:1CoA) [cytosol]
   Genes: WP_013513500.1 or WP_049776413.1

69. Fatty-acid-CoA thioesterase (tetradecenoate) (FACOAE141)
   H2O + Tetradecenoyl-CoA (n-C14:1CoA) → CoA + H+ + Tetradecenoate (n-C14:1)  (cytosol)

70. Fatty-acid-CoA ligase (hexadecanoate transport via vectoral Co-A coupling) (FACOAL160t2pp)
   ATP [cytosol] + CoA [cytosol] + H+ [periplasm] + Hexadecanoate (n-C16:0) [periplasm] → AMP [cytosol] + H+ [cytosol] + Palmitoyl-CoA (n-C16:0CoA) [cytosol] + Diphosphate [cytosol]
   Genes: WP_013513500.1 or WP_049776413.1

71. Fatty-acid-CoA thioesterase (hexadecanoate) (FACOAE160), EC 3.1.2.22
   H2O + Palmitoyl-CoA (n-C16:0CoA) → CoA + H+ + Hexadecanoate (n-C16:0)  (cytosol)
   Genes: WP_013515973.1

72. Fatty-acid-CoA ligase (hexadecenoate transport via vectoral Co-A coupling) (FACOAL161t2pp)
   ATP [cytosol] + CoA [cytosol] + H+ [periplasm] + Hexadecenoate (n-C16:1) [periplasm] → AMP [cytosol] + H+ [cytosol] + Hexadecenoyl-CoA (n-C16:1CoA) [cytosol] + Diphosphate [cytosol]
   Genes: WP_013513500.1 or WP_049776413.1

73. Fatty-acid-CoA thioesterase (hexadecenoate) (FACOAE161)
   H2O + Hexadecenoyl-CoA (n-C16:1CoA) → CoA + H+ + Hexadecenoate (n-C16:1)  (cytosol)
   Genes: WP_013515973.1

74. Fatty-acid-CoA ligase (octadecanoate transport via vectoral Co-A coupling) (FACOAL180t2pp)
   ATP [cytosol] + CoA [cytosol] + H+ [periplasm] + Octadecanoate (n-C18:0) [periplasm] → AMP [cytosol] + H+ [cytosol] + Diphosphate [cytosol] + Stearoyl-CoA (n-C18:0CoA) [cytosol]
   Genes: WP_013513500.1 or WP_049776413.1

75. Fatty-acid-CoA ligase (octadecenoate transport via vectoral Co-A coupling) (FACOAL181t2pp)
   ATP [cytosol] + CoA [cytosol] + H+ [periplasm] + Octadecenoate (n-C18:1) [periplasm] → AMP [cytosol] + H+ [cytosol] + Octadecenoyl-CoA (n-C18:1CoA) [cytosol] + Diphosphate [cytosol]
   Genes: WP_013513500.1 or WP_049776413.1

76. Fatty-acid-CoA thioesterase (octadecenoate) (FACOAE181)
   H2O + Octadecenoyl-CoA (n-C18:1CoA) → CoA + H+ + Octadecenoate (n-C18:1)  (cytosol)

77. Fatty-acid-CoA ligase (hexanoate transport via vectoral Co-A coupling) (FACOAL60t2pp)
   ATP [cytosol] + CoA [cytosol] + H+ [periplasm] + Hexanoate (n-C6:0) [periplasm] → AMP [cytosol] + H+ [cytosol] + Hexanoyl-CoA (n-C6:0CoA) [cytosol] + Diphosphate [cytosol]
   Genes: WP_013513500.1 or WP_049776413.1

78. Fatty-acid-CoA thioesterase (hexanoate) (FACOAE60)
   H2O + Hexanoyl-CoA (n-C6:0CoA) → CoA + H+ + Hexanoate (n-C6:0)  (cytosol)

79. Fatty-acid-CoA ligase (octanoate transport via vectoral Co-A coupling) (FACOAL80t2pp)
   ATP [cytosol] + CoA [cytosol] + H+ [periplasm] + Octanoate (n-C8:0) [periplasm] → AMP [cytosol] + H+ [cytosol] + Octanoyl-CoA (n-C8:0CoA) [cytosol] + Diphosphate [cytosol]
   Genes: WP_013513500.1 or WP_049776413.1

80. Fatty-acid-CoA thioesterase (octanoate) (FACOAE80)
   H2O + Octanoyl-CoA (n-C8:0CoA) → CoA + H+ + Octanoate (n-C8:0)  (cytosol)

81. Glucosamine-1-phosphate N-acetyltransferase (G1PACT), EC 2.3.1.157
   Acetyl-CoA + D-Glucosamine 1-phosphate → N-Acetyl-D-glucosamine 1-phosphate + CoA + H+  (cytosol)
   Genes: WP_013514909.1 or WP_013516000.1

82. UDP-N-acetylglucosamine diphosphorylase (UAGDP), EC 2.7.7.23
   N-Acetyl-D-glucosamine 1-phosphate + H+ + UTP → Diphosphate + UDP-N-acetyl-D-glucosamine  (cytosol)
   Genes: WP_013514909.1 or WP_013516000.1

83. UDP-N-acetylglucosamine 1-carboxyvinyltransferase (UAGCVT), EC 2.5.1.7
   Phosphoenolpyruvate + UDP-N-acetyl-D-glucosamine → Phosphate + UDP-N-acetyl-3-O-(1-carboxyvinyl)-D-glucosamine  (cytosol)
   Genes: WP_013514103.1

84. UDP-N-acetylenolpyruvoylglucosamine reductase (UAPGR), EC 1.3.1.98
   H+ + NADPH + UDP-N-acetyl-3-O-(1-carboxyvinyl)-D-glucosamine → NADP+ + UDP-N-acetylmuramate  (cytosol)
   Genes: WP_013515684.1

85. UDP-N-acetylmuramoyl-L-alanine synthetase (UAMAS), EC 6.3.2.8
   L-Alanine + ATP + UDP-N-acetylmuramate → ADP + H+ + Phosphate + UDP-N-acetylmuramoyl-L-alanine  (cytosol)
   Genes: WP_041271830.1

86. UDP-N-acetylmuramoyl-L-alanyl-D-glutamate synthetase (UAMAGS), EC 6.3.2.9
   ATP + D-Glutamate + UDP-N-acetylmuramoyl-L-alanine → ADP + H+ + Phosphate + UDP-N-acetylmuramoyl-L-alanyl-D-glutamate  (cytosol)
   Genes: WP_013515680.1

87. UDP-N-acetylmuramoyl-L-alanyl-D-glutamyl-meso-2,6-diaminopimelate synthetase (UAAGDS), EC 6.3.2.13
   Meso-2,6-Diaminoheptanedioate + ATP + UDP-N-acetylmuramoyl-L-alanyl-D-glutamate → ADP + H+ + Phosphate + UDP-N-acetylmuramoyl-L-alanyl-D-gamma-glutamyl-meso-2,6-diaminopimelate  (cytosol)
   Genes: WP_013515677.1

88. Alpha-D-glucose cytidylyltransferase (G1PCTYT), EC 2.7.7.33
   CTP + D-Glucose 1-phosphate + H+ ⇌ Diphosphate + CDP-glucose  (cytosol)
   Genes: WP_013516157.1

89. CDP glucose 4 6 dehydratase (CDPGLC46DH), EC 4.2.1.45
   CDP-glucose → H2O + CDP-4-dehydro-6-deoxy-D-glucose  (cytosol)

90. CDP 4 dehydro 6 deoxyglucose reductase (CDP4D6DGLCRx)
   H+ + NADH + CDP-4-dehydro-6-deoxy-D-glucose → H2O + NAD+ + CDP-4-dehydro-3-6-dideoxy-D-glucose  (cytosol)

91. CDP abequose synthase (CDPABEQS)
   H+ + NADH + CDP-4-dehydro-3-6-dideoxy-D-glucose → NAD+ + CDP-abequose  (cytosol)

92. Abequosyl transferase (UDCPAT)
   CDP-abequose + Undecaprenyl diphosphate galactose-rhamnose-mannose → CDP + H+ + Undecaprenyl diphosphate galactose-rhamnose-mannose-abequose  (cytosol)

93. O-antigen Acetyl-Transferase (OACT)
   Acetyl-CoA + Undecaprenyl diphosphate galactose-rhamnose-mannose-abequose → CoA + Undecaprenyl diphosphate galactose-rhamnose-mannose-abequose-acetyl  (cytosol)

94. Glucose-1-phosphate thymidylyltransferase (G1PTT), EC 2.7.7.24
   DTTP + D-Glucose 1-phosphate + H+ → DTDPglucose + Diphosphate  (cytosol)
   Genes: WP_013514853.1 or WP_013516157.1

95. DTDPglucose 4,6-dehydratase (TDPGDH), EC 4.2.1.46
   DTDPglucose → DTDP-4-dehydro-6-deoxy-D-glucose + H2O  (cytosol)
   Genes: WP_013514263.1 or WP_013514896.1 or WP_013514905.1 or WP_013516057.1 or WP_013516156.1

96. DTDP-4-dehydrorhamnose 3,5-epimerase (TDPDRE), EC 5.1.3.13
   DTDP-4-dehydro-6-deoxy-D-glucose → DTDP-4-dehydro-6-deoxy-L-mannose  (cytosol)
   Genes: WP_013515026.1 or WP_013516155.1

97. DTDP-4-dehydrorhamnose reductase (TDPDRR), EC 1.1.1.133
   DTDP-4-dehydro-6-deoxy-L-mannose + H+ + NADPH → DTDP-L-rhamnose + NADP+  (cytosol)
   Genes: WP_013514262.1

98. Rhamnosyl transferase (UDCPRT)
   DTDP-L-rhamnose + Undecaprenyl diphosphate galactose → DTDP + H+ + Undecaprenyl diphosphate galactose-rhamnose  (cytosol)

99. Mannosyl transferase (UDCPMT)
   GDP-D-mannose + Undecaprenyl diphosphate galactose-rhamnose → GDP + H+ + Undecaprenyl diphosphate galactose-rhamnose-mannose  (cytosol)

100. UTP-glucose-1-phosphate uridylyltransferase (irreversible) (GALUi), EC 2.7.7.9
   D-Glucose 1-phosphate + H+ + UTP → Diphosphate + UDPglucose  (cytosol)
   Genes: WP_013514205.1

101. UDPglucose 6-dehydrogenase (UDPGD), EC 1.1.1.22
   H2O + 2 NAD+ + UDPglucose → 3 H+ + 2 NADH + UDP-D-glucuronate  (cytosol)
   Genes: WP_013514665.1

102. Glutamine-fructose-6-phosphate transaminase (GF6PTA), EC 2.6.1.16
   D-Fructose 6-phosphate + L-Glutamine → D-Glucosamine 6-phosphate + L-Glutamate  (cytosol)
   Genes: WP_013514877.1 or WP_013515439.1

103. Phosphoglucosamine mutase (PGAMT), EC 5.4.2.10
   D-Glucosamine 1-phosphate ⇌ D-Glucosamine 6-phosphate  (cytosol)
   Genes: WP_013513920.1 or WP_013514204.1

104. Glutamate racemase (GLUR), EC 5.1.1.3
   D-Glutamate ⇌ L-Glutamate  (cytosol)
   Genes: WP_013513005.1

105. Myo-inositol 1-phosphatase (MI1PP), EC 3.1.3.25
   H2O + 1D-myo-Inositol 1-phosphate → Myo-Inositol + Phosphate  (cytosol)

106. Undecaprenyl-diphosphatase (UDCPDP)
   H2O + Undecaprenyl diphosphate → H+ + Phosphate + Undecaprenyl phosphate  (cytosol)
   Genes: WP_013514516.1

107. Undecaprenol-phosphate galactosephosphotransferase (UDCPGT)
   2 H+ + Undecaprenyl phosphate + UDPgalactose → UMP + Undecaprenyl diphosphate galactose  (cytosol)

108. Undecaprenyl phosphate 4-amino-4-deoxy L-arabinose synthase (UPLA4NT)
   Undecaprenyl phosphate + Uridine 5''-diphospho-{beta}-4-deoxy-4-amino-L-arabinose → Undecaprenyl phosphate-4-amino-4-deoxy-L-arabinose + UDP  (cytosol)
   Genes: WP_083808625.1

109. GDP-mannose phyrophosphatase (GDPMNP), EC 3.6.1.21
   GDP-D-mannose + H2O → GMP + 2 H+ + D-Mannose 1-phosphate  (cytosol)

110. Mannose-1-phosphate guanylyltransferase (GDP) (MAN1PT2), EC 2.7.7.22
   GDP + H+ + D-Mannose 1-phosphate → GDP-D-mannose + Phosphate  (cytosol)
   Genes: WP_013514909.1 or WP_013515025.1 or WP_083808599.1